Transferases: glycosyltransferases (EC 2.4) in the metabolic network seed_Seed272562_1 of Clostridium acetobutylicum (strain ATCC 824 / DSM 792 / JCM 1419 / IAM 19013 / LMG 5710 / NBRC 13948 / NRRL B-527 / VKM B-1787 / 2291 / W)

- Nicotinate-nucleotide:dimethylbenzimidazole phospho-D-ribosyltransferase (rxn02897): nicotinate beta-D-ribonucleotide + 5,6-dimethylbenzimidazole <=> alpha-ribazole 5'-phosphate + H(+) + nicotinate [cytoplasm]. Genes: peg.1529. EC 2.4.2.21
- inosine:phosphate alpha-D-ribosyltransferase (rxn01358): alpha-D-ribose 1-phosphate + hypoxanthine <=> inosine + phosphate [cytoplasm]. Genes: peg.2212. EC 2.4.2.1, 2.4.2.28
- Adenosine:phosphate alpha-D-ribosyltransferase (rxn01138): alpha-D-ribose 1-phosphate + adenine <=> adenosine + phosphate [cytoplasm]. Genes: peg.2212. EC 2.4.2.1, 2.4.2.28
- glycogen synthase (ADPGlc) (rxn08615): ADP + Glycogen <=> ADP-alpha-D-glucose + glycogen(n-1) [cytoplasm]. Genes: peg.2385. EC 2.4.1.21
- stearoyl-lipoteichoic acid synthesis (n=24), linked, glucose substituted (rxn10300): 24 UDP + Stearoyllipoteichoic acid (n=24), linked, glucose substituted <=> 24 UDP-alpha-D-glucose + Stearoyllipoteichoic acid (n=24), linked, unsubstituted [cytoplasm]. EC 2.4.1.52
- isoheptadecanoyl-lipoteichoic acid synthesis (n=24), linked, glucose substituted (rxn10301): 24 UDP + Isoheptadecanoyllipoteichoic acid (n=24), linked, glucose substituted <=> 24 UDP-alpha-D-glucose + Isoheptadecanoyllipoteichoic acid (n=24), linked, unsubstituted [cytoplasm]. EC 2.4.1.52
- anteisoheptadecanoyl-lipoteichoic acid synthesis (n=24), linked, glucose substituted (rxn10302): 24 UDP + Anteisoheptadecanoyllipoteichoic acid (n=24), linked, glucose substituted <=> 24 UDP-alpha-D-glucose + Anteisoheptadecanoyllipoteichoic acid (n=24), linked, unsubstituted [cytoplasm]. EC 2.4.1.52
- GMP:diphosphate 5-phospho-alpha-D-ribosyltransferase (rxn00915): 5-phospho-alpha-D-ribose 1-diphosphate + guanine => GMP + diphosphate [cytoplasm]. Genes: peg.3328. EC 2.4.2.8, 2.4.2.22
- IMP:diphosphate phospho-D-ribosyltransferase (rxn00836): 5-phospho-alpha-D-ribose 1-diphosphate + hypoxanthine => IMP + diphosphate [cytoplasm]. Genes: peg.3328. EC 2.4.2.8
- Deoxyadenosine:orthophosphate ribosyltransferase (rxn01859): 2-deoxy-alpha-D-ribose 1-phosphate + adenine <=> 2'-deoxyadenosine + phosphate [cytoplasm]. Genes: peg.2212. EC 2.4.2.1
- guanosine:phosphate alpha-D-ribosyltransferase (rxn01548): alpha-D-ribose 1-phosphate + guanine <=> guanosine + phosphate [cytoplasm]. Genes: peg.2212. EC 2.4.2.1
- Deoxyguanosine:orthophosphate ribosyltransferase (rxn01446): 2-deoxy-alpha-D-ribose 1-phosphate + guanine <=> 2'-deoxyguanosine + phosphate [cytoplasm]. Genes: peg.2212. EC 2.4.2.1
- Deoxyinosine:orthophosphate ribosyltransferase (rxn01985): 2-deoxy-alpha-D-ribose 1-phosphate + hypoxanthine <=> 2'-deoxyinosine + phosphate [cytoplasm]. Genes: peg.2212. EC 2.4.2.1
- Poly(glycerol-phosphate) alpha-glucosyltransferase (rxn10193): 45 UDP + Prenol-45n teichoic acid-glucose substituted <=> 45 UDP-alpha-D-glucose + Prenol-45n teichoic acid [cytoplasm]. EC 2.4.1.52
- 1-(5-phospho-D-ribosyl)-ATP:diphosphate phospho-alpha-D-ribosyl-transferase (rxn00789): 5-phospho-alpha-D-ribose 1-diphosphate + ATP => diphosphate + 1-(5-phospho-beta-D-ribosyl)-ATP [cytoplasm]. Genes: peg.1100 and peg.1101. EC 2.4.2.17
- 5-phosphoribosylamine:diphosphate phospho-alpha-D-ribosyltransferase (glutamate-amidating) (rxn00790): 5-phospho-alpha-D-ribose 1-diphosphate + L-glutamine + H2O => diphosphate + 5-phospho-beta-D-ribosylamine + L-glutamate [cytoplasm]. Genes: peg.1549. EC 2.4.2.14
- Nicotinate D-ribonucleotide:diphosphate phosphoribosyltransferase (rxn01265): nicotinate beta-D-ribonucleotide + diphosphate <=> 5-phospho-alpha-D-ribose 1-diphosphate + H(+) + nicotinate [cytoplasm]. Genes: peg.1167 or peg.1934. EC 2.4.2.11
- Nicotinate-nucleotide:pyrophosphate phosphoribosyltransferase (carboxylating) (rxn02402): 5-phospho-alpha-D-ribose 1-diphosphate + 2 H(+) + quinolinate => nicotinate beta-D-ribonucleotide + diphosphate + CO2 [cytoplasm]. Genes: peg.1188. EC 2.4.2.19
- Nicotinate D-ribonucleoside:orthophosphate ribosyltransferase (rxn01647): beta-D-ribosylnicotinate + phosphate <=> alpha-D-ribose 1-phosphate + H(+) + nicotinate [cytoplasm]. Genes: peg.2212. EC 2.4.2.1
- Orotidine-5'-phosphate:diphosphate phospho-alpha-D-ribosyl-transferase (rxn01362): 5-phospho-alpha-D-ribose 1-diphosphate + orotate => orotidine 5'-phosphate + diphosphate [cytoplasm]. Genes: peg.203. EC 2.4.2.10
- N-Ribosylnicotinamide:orthophosphate ribosyltransferase (rxn01646): beta-nicotinamide D-riboside + phosphate <=> alpha-D-ribose 1-phosphate + H(+) + nicotinamide [cytoplasm]. Genes: peg.2212. EC 2.4.2.1
- Xanthosine:orthophosphate ribosyltransferase (rxn01649): alpha-D-ribose 1-phosphate + xanthine <=> xanthosine + phosphate [cytoplasm]. Genes: peg.2212. EC 2.4.2.1
- Cytidine:orthophosphate alpha-D-ribosyltransferase (rxn01648): alpha-D-ribose 1-phosphate + cytosine <=> cytidine + phosphate [cytoplasm]. Genes: peg.1702. EC 2.4.2.2
- XMP:pyrophosphate phosphoribosyltransferase (rxn01544): 5-phospho-alpha-D-ribose 1-diphosphate + xanthine => XMP + diphosphate [cytoplasm]. Genes: peg.1038 or peg.3328. EC 2.4.2.22
- AMP:diphosphate phospho-D-ribosyltransferase (rxn00139): 5-phospho-alpha-D-ribose 1-diphosphate + adenine => diphosphate + AMP [cytoplasm]. Genes: peg.2421. EC 2.4.2.7
- N-(5-Phospho-D-ribosyl)anthranilate:pyrophosphate phosphoribosyl-transferase (rxn00791): 5-phospho-alpha-D-ribose 1-diphosphate + anthranilate => diphosphate + N-(5-phospho-beta-D-ribosyl)anthranilate [cytoplasm]. Genes: peg.3287. EC 2.4.2.18
- Uridine:phosphate alpha-D-ribosyltransferase (rxn01366): uridine + phosphate <=> alpha-D-ribose 1-phosphate + Uracil [cytoplasm]. Genes: peg.1702. EC 2.4.2.2, 2.4.2.3
- UDP-N-acetyl-D-glucosamine:N-acetyl-alpha-D-muramyl(oyl-L-Ala-gamma-D-Glu-L-Lys-D-Ala-D-Ala)-diphosphoundecaprenol 4-beta-N-acetylglucosaminlytransferase (rxn03933): UDP + beta-D-GlcNAc-(1->4)-Mur2Ac(oyl-L-Ala-gamma-D-Glu-L-Lys-D-Ala-D-Ala)-di-trans,octa-cis-undecaprenyl diphosphate + H(+) <=> UDP-N-acetyl-alpha-D-glucosamine + Mur2Ac(oyl-L-Ala-gamma-D-Glu-L-Lys-D-Ala-D-Ala)-di-trans,octa-cis-undecaprenyl diphosphate [cytoplasm]. Genes: peg.2377. EC 2.4.1.227
- alpha,alpha-Trehalose:orthophosphate beta-D-glucosyltransferase (rxn01966): D-glucose + beta-D-glucose 1-phosphate <=> alpha,alpha-trehalose + phosphate [cytoplasm]. Genes: peg.2821. EC 2.4.1.64
- UDP-N-acetyl-D-glucosamine:undecaprenyl-diphospho-N-acetylmuramoyl-L-alanyl-gamma-D-glutamyl-meso-2,6-diaminopimeloyl-D-alanyl-D-alanine 4-beta-N-acetylglucosaminlytransferase (rxn03408): UDP + di-trans,octa-cis-undecaprenyl diphospho-[N-acetyl-alpha-D-glucosaminyl-(1->4)]-N-acetyl-alpha-D-muramoyl-L-alanyl-D-glutamyl-meso-2,6-diaminopimeloyl-D-alanyl-D-alanine + H(+) <=> UDP-N-acetyl-alpha-D-glucosamine + di-trans,octa-cis-undecaprenyl diphospho-N-acetyl-alpha-D-muramoyl-L-alanyl-D-glutamyl-meso-2,6-diaminopimeloyl-D-alanyl-D-alanine [cytoplasm]. Genes: peg.2377. EC 2.4.1.227
- UDP-N-acetyl-D-mannosamine:N-acetyl-beta-D-glucosaminyldiphosphoundecaprenol beta-1,4-N-acetylmannosaminyltransferase (rxn03852): UDP + N-acetyl-beta-D-mannosaminyl-(1->4)-N-acetyl-alpha-D-glucosaminyl di-trans,octa-cis-undecaprenyl diphosphate + H(+) <=> UDP-N-acetyl-alpha-D-mannosamine + N-acetyl-alpha-D-glucosaminyl-di-trans,octa-cis-undecaprenyl diphosphate [cytoplasm]. Genes: peg.2462. EC 2.4.1.187
- deoxyuridine:orthophosphate 2-deoxy-D-ribosyltransferase (rxn01799): 2-deoxy-alpha-D-ribose 1-phosphate + Uracil <=> 2'-deoxyuridine + phosphate [cytoplasm]. Genes: peg.1702 or peg.2212. EC 2.4.2.1, 2.4.2.3, 2.4.2.4
- Maltose:phosphate 1-beta-D-glucosyltransferase (rxn01132): D-glucose + beta-D-glucose 1-phosphate <=> D-maltose + phosphate [cytoplasm]. Genes: peg.2821. EC 2.4.1.8
- UMP:diphosphate phospho-alpha-D-ribosyltransferase (rxn00711): 5-phospho-alpha-D-ribose 1-diphosphate + Uracil => diphosphate + UMP [cytoplasm]. Genes: peg.2260. EC 2.4.2.9
